RNA polymerase in Candidatus Azoamicus ciliaticola

Genome GCF_902860225.1 (Gammaproteobacteria); 5 of 16 orthologous groups present.

- RpoA, DNA-directed RNA polymerase, alpha subunit/40 kD subunit (COG0202): ESZ_RS00755 (WP_176604897.1, 333 aa)
- RpoB, DNA-directed RNA polymerase, beta subunit/140 kD subunit (COG0085): ESZ_RS01650 (WP_176605067.1, 1246 aa)
- RpoC, DNA-directed RNA polymerase, beta' subunit/160 kD subunit (COG0086): ESZ_RS01655 (WP_176605043.1, 1354 aa)
- RpoD, DNA-directed RNA polymerase, sigma subunit (sigma70/sigma32) (COG0568): ESZ_RS00020 (WP_176604766.1, 543 aa), ESZ_RS01525 (WP_176605023.1, 287 aa)
- RpoZ, DNA-directed RNA polymerase, subunit K/omega (COG1758): ESZ_RS01560 (WP_176605030.1, 66 aa)
Not found in this genome: RpoE (COG1595), RpoE (COG3343), RpoEps (COG5503), RpoF (COG1460), RpoN (COG1508), FliA (COG1191), RPB5 (COG2012), RPB7 (COG1095), RPB9 (COG1594), RPB11 (COG1761), RPC10 (COG1996)
